Gut microbiome atlas model msp_0764: Drug metabolism - other enzymes
Organism: unclassified Alistipes (metagenomic species pangenome msp_0764)
10 reactions.
The model file names no subsystems; reactions are grouped by the subsystem or pathway that their identifiers have in BiGG, VMH, KEGG or MetaCyc, so a group may be only a fragment of its pathway.

1. 5'-deoxy-5-fluorocytidine aminohydrolase, EC 3.5.4.5
   NH3 + Doxifluridine -> H2O + H+ + 5'-Deoxy-5-fluorocytidine  (cytosol)

2. 5-fluorouridine:phosphate alpha-D-ribosyltransferase, EC 2.4.2.3
   Ribose 1-phosphate + 5-FU <-> Phosphate + H+ + 5-Fluorouridine  (cytosol)

3. ATP:5-fluorouridine 5'-phosphotransferase, EC 2.7.1.48
   ATP + 5-Fluorouridine <-> ADP + 5-Fluorouridine monophosphate  (cytosol)

4. 5-fluorouridine monophosphate:diphosphate, EC 2.4.2.10
   PRPP + 5-FU -> PPi + 5-Fluorouridine monophosphate  (cytosol)

5. 6-thioinosine 5'-monophosphate:diphosphate, EC 2.4.2.8
   PRPP + Mercaptopurine <-> PPi + 6-Thioinosine 5'-monophosphate  (cytosol)

6. 6-thioinosine 5'-monophosphate:NAD+ oxidoreductase, EC 1.1.1.205
   H2O + NAD + 6-Thioinosine 5'-monophosphate <-> NADH + H+ + 6-Thioxanthine 5'-monophosphate  (cytosol)

7. 6-methylthiopurine 5'-monophosphate ribonucleotide:diphosphate, EC 2.4.2.8
   PRPP + 6-Methylmercaptopurine -> PPi + 6-Methylthioinosine-5'-monophosphate  (cytosol)

8. 6-thioguanosine monophosphate:diphosphate, EC 2.4.2.8
   PRPP + Thioguanine <-> PPi + 6-Thioguanosine monophosphate  (cytosol)

9. 6-thioxanthine 5'-monophosphate:L-glutamine amido-ligase, EC 6.3.5.2
   PPi + AMP + L-Glutamate + H+ + 6-Thioguanosine monophosphate -> H2O + ATP + L-Glutamine + 6-Thioxanthine 5'-monophosphate  (cytosol)

10. SN38 glucuronide glucuronosohydrolase, EC 3.2.1.31
   H2O + SN-38G -> Glucuronate + SN-38  (cytosol)